Organism: Piprites chloris. Proteins placed by automatic annotation (unreviewed entries).

Sub-pathway: XMP from IMP
Step 1 of 1: IMP dehydrogenase (EC 1.1.1.205). Genes: Impdh2 (PIPCHL_R00555, A0A7L0IWH3), Impdh1 (PIPCHL_R13437, A0A7L0JGI0)
  IMP + NAD(+) + H2O = XMP + NADH + H(+) [RHEA:11708]

Pathway: XMP biosynthesis via de novo pathway (purine metabolism) in Piprites chloris.
